EMBL GEMs Bacillus badius SGD V 25: Lipids
Organism: Bacillus badius SGD V 25
6 reactions and 7 genes.
The model file names no subsystems; reactions are grouped by the subsystem or pathway that their identifiers have in BiGG, VMH, KEGG or MetaCyc, so a group may be only a fragment of its pathway.

- Acetyl-CoA + Decanoyl CoA <=> 3-Oxododecanoyl-CoA + CoA in the cytosol. Acetyl CoA C acyltransferase  decanoyl CoA (EC 2.3.1.16), encoded by B1A98_RS15795.
- Acetyl-CoA + Dodecanoyl CoA n C120CoA <=> 3-Oxotetradecanoyl-CoA + CoA in the cytosol. Acetyl CoA C acyltransferase  dodecanoyl CoA, encoded by B1A98_RS15795.
- O2 + 2 2-Methylbutanoyl-CoA => 2 H2O + 2 Trans-2-Methylbut-2-enoyl-CoA in the cytosol. Acyl CoA dehydrogenase  2 methylbutnoyl CoA (EC 1.3.99.2), encoded by B1A98_RS02405 or B1A98_RS00165 or B1A98_RS15800.
- NAD+ + Decanoyl CoA <=> Trans-Dec-2-enoyl-CoA + H+ + NADH in the cytosol. Acyl CoA dehydrogenase  decanoyl CoA (EC 1.1.1, 1.3.99.3), encoded by B1A98_RS08715 or B1A98_RS08710.
- NAD+ + Dodecanoyl CoA n C120CoA <=> H+ + NADH + Trans Dodec 2 enoyl CoA in the cytosol. Acyl CoA dehydrogenase  dodecanoyl CoA, encoded by B1A98_RS08715 or B1A98_RS08710.
- NAD+ + 3-Hydroxy-2-methylpropanoate => H+ + NADH + S Methylmalonate semialdehyde in the cytosol. 3 hydroxyacyl CoA dehydrogenase, encoded by WP_082821766.1.